Organism: Homo sapiens

Components:
ZNF292 (Zinc finger protein 292, UniProt O60281)
P4HB (Protein disulfide-isomerase, UniProt P07237)
PGLYRP3 (Peptidoglycan recognition protein 3, UniProt Q96LB9)
B3GNT5 (Lactosylceramide 1,3-N-acetyl-beta-D-glucosaminyltransferase, UniProt Q9BYG0)

hu.MAP: huMAP3_12074.1
Evidence: machine learning method evidence used in automatic assertion (ECO:0008004)

Complex: Predicted complex B3GNT5-P4HB-PGLYRP3-ZNF292
Complex Portal accession: CPX-20486